Organism: Oryza minuta

Inferred computationally, by protein orthology, from the curated rice pathway; names of forms and residue numbers follow that pathway's proteins.

Steps (the source gives no order; links and order are inferred where one step's product is used by another):

(1) (1->4)-beta-D-glucan + UDP-xyl -> GXGG xyloglucan + UDP
Reaction: (1->4)-beta-D-glucan + UDP-Xyl → GXGG xyloglucan + UDP
Takes place in: Golgi lumen
Where:
  UDP-Xyl = UDP-alpha-D-xylose(2-)
  GXGG xyloglucan = GXGG xylogulcan
Next: step 2

(2) UDP-xyl + GXGG xyloglucan -> XXXG xyloglucan + UDP
Reaction: 2 UDP-Xyl + GXGG xyloglucan → XXXG xyloglucan + 2 H+ + 2 UDP
Takes place in: Golgi lumen
Catalyst: Xyloglucan Xylosyl transferase, xyloglucan 6-xylosyltransferase activity (EC 2.4.2.39)
Where:
  XXXG xyloglucan = XXXG xylogulcan
  Xyloglucan Xylosyl transferase = any of MiLcomp137855_c0_seq1, MiLcomp129846_c0_seq1
Next: step 3

(3) XXXG xyloglucan + UDP-Gal -> XXLG xyloglucan + UDP
Reaction: XXXG xyloglucan + UDP-Gal → XXLG xyloglucan + UDP
Takes place in: Golgi lumen
Catalyst: Homologues of Xyloglucan galactosyl transferase (LOC_Os03g05110), hexosyltransferase activity (EC 2.4.1)
Where:
  UDP-Gal = UDP-alpha-D-galactose(2-)
  XXLG xyloglucan = XXLG xylogulcan
  Homologues of Xyloglucan galactosyl transferase (LOC_Os03g05110) = any of MiLcomp137250_c0_seq2, MiLcomp137250_c0_seq1

(4) XLLG xyloglucan + GDP-fuc -> XLFG xyloglucan + GDP
Reaction: XLLG xyloglucan + GDP-Fuc → XLFG xyloglucan + GDP + H+
Takes place in: Golgi lumen
Catalyst: alpha-1,2-fucosyltransferase, 3-galactosyl-N-acetylglucosaminide 4-alpha-L-fucosyltransferase activity (EC 2.4.1.65)
Where:
  XLLG xyloglucan = XLLG xylogulcan
  GDP-Fuc = GDP-beta-L-fucose(2-)
  XLFG xyloglucan = XLFG xylogulcan
  alpha-1,2-fucosyltransferase = any of Homologues of alpha-1,2-fucosyltransferase (LOC_Os02g52630), Homologues of Xyloglucan galactosyl transferase (LOC_Os03g05110)
  Homologues of alpha-1,2-fucosyltransferase (LOC_Os02g52630) = any of MiLcomp135361_c0_seq1, MiLcomp141296_c0_seq1, MiLcomp139882_c1_seq1, MiLcomp120100_c0_seq1

Genes (8): MiLcomp120100_c0_seq1, MiLcomp129846_c0_seq1, MiLcomp135361_c0_seq1, MiLcomp137250_c0_seq1, MiLcomp137250_c0_seq2, MiLcomp137855_c0_seq1, MiLcomp139882_c1_seq1, MiLcomp141296_c0_seq1

Name of the pathway: Xyloglucan biosynthesis
Plant Reactome R-OMI-5655101; GO: xyloglucan biosynthetic process (GO:0009969)

Part of: Carbohydrate metabolism